MapMan bin: Protein translocation > mitochondrion > inner mitochondrion membrane Tat translocation system > component mtTatC
Species: Zea mays
Database: MapMan bin assignment (MapMan store resource 537)
Identifier: 23.2.6.3
Parent bin: Protein translocation > mitochondrion > inner mitochondrion membrane Tat translocation system

Genes assigned to this bin (2):
- q6r993
- grmzm5g821527
